S-adenosylmethioninamine biosynthesis in Fusarium proliferatum ET1

Class: Amine and polyamine biosynthesis. Proteins placed by automatic annotation (unreviewed entries).

Other members. Genes: FPRO_10265 (A0A1L7VM24)
